Organism: Oidiodendron maius Zn. Proteins placed by automatic annotation (unreviewed entries).

Sub-pathway: (S)-lactate from pyruvate
Step 1 of 1: L-lactate dehydrogenase (EC 1.1.1.27). Genes: OIDMADRAFT_59746 (A0A0C3GVG3)
  (S)-lactate + NAD(+) = pyruvate + NADH + H(+) [RHEA:23444]

Pathway: pyruvate fermentation to lactate (fermentation) in Oidiodendron maius Zn.
